phytochromobilin biosynthesis

Organism: Dioscorea rotundata
Source: DrotundataCyc enzyme list, placed on PMN pathways by enzyme name (computationally predicted pathway/genome database)

Identifier: PWY-7170
Pathway class: Cofactor, Carrier, and Vitamin Biosynthesis
Linked pathways: protoheme -> heme b biosynthesis I (aerobic)
Evidence in the reference record: experimental
References: PMID 16428602

Summary (from the reference record of this pathway):
Phytochromes are photoreceptors that respond to red and far-red light in photosynthetic organisms. Phytochromes are dimeric proteins with each monomer covalently attached with a bilin chromophore [PMID 16387836, 20534495]. The plant bilin chromophore (3E)-phytochromobilin is synthesized from heme in the chloroplast. The assembly of phytochrome occurs in the cytoplasm. The committed step in phytochromobilin biosynthesis is catalyzed by heme oxygenase (HO). Although HOs with other regiospecificities were known from bacteria and insects, the Arabidopsis HOs were shown to only produce biliverdin (BV) IXalpha isomer from heme [PMID 19860740]. BV is subsequently reduced in plants to (3Z)- and (3E)-phytochromobilin [PMID 7744741]. It's not clear whether the isomerization of (3Z) to (3E)-phytochromobilin is enzyme catalyzed or spontaneous. Different BV reductases with unique double bond specificities found in different organisms divert BV to distinct end products, such as bilirubin in mammals, phycocyanobilin and phycoerythrobilin in cyanobacteria and red algae, and phytochromobilin in plants and green algae [PMID 11283349].

Steps:
1. protoheme + 3 dioxygen + 6 reduced ferredoxin [iron-sulfur] cluster + 8 H+ => biliverdin-IX-α + Fe2+ + carbon monoxide + 6 oxidized ferredoxin [iron-sulfur] cluster + 3 H2O (EC 1.14.15.20; RXN-17523)
   enzyme: heme oxygenase, encoded by DRNTG_18603, DRNTG_34259
2. biliverdin-IX-α + 2 reduced ferredoxin [iron-sulfur] cluster + 2 H+ => (3Z)-phytochromobilin + 2 oxidized ferredoxin [iron-sulfur] cluster (EC 1.3.7.4; 1.3.7.4-RXN)
   enzyme: phytochromobilin:ferredoxin oxidoreductase, encoded by DRNTG_00007
3. (3Z)-phytochromobilin => (3E)-phytochromobilin (EC 5.2.1; RXN-13968)
   no enzyme is linked to this step in the database

Genes (3): DRNTG_18603, DRNTG_34259, DRNTG_00007
